Glycine, serine, alanine, and threonine metabolism in Ornithobacterium rhinotracheale DSM 15997
Subsystem of EMBL GEMs Ornithobacterium rhinotracheale DSM 15997, a genome-scale metabolic model of Ornithobacterium rhinotracheale DSM 15997. It holds 3 reactions and 2 genes.
The model file names no subsystems; reactions are grouped by the subsystem or pathway that their identifiers have in BiGG, VMH, KEGG or MetaCyc, so a group may be only a fragment of its pathway.

1. Glycine C acetyltransferase  irreversible, EC 2.3.1.37
   L-2-Amino-3-oxobutanoate + CoA → Acetyl-CoA + Glycine  (cytosol)
   Genes: kbl

2. L-allo-Threonine Aldolase, EC 4.1.2.5
   L-Allo-threonine → Acetaldehyde + Glycine  (cytosol)
   Genes: glyA

3. Threonine aldolase, EC 4.1.2.5
   L-Threonine → Acetaldehyde + Glycine  (cytosol)
   Genes: glyA

Genes: kbl, glyA